Galactose metabolism in unclassified Clostridiales 2 (metagenomic species pangenome msp_0302)
Subsystem of Gut microbiome atlas model msp_0302, a genome-scale metabolic model of unclassified Clostridiales 2 (metagenomic species pangenome msp_0302). It holds 7 reactions.
The model file names no subsystems; reactions are grouped by the subsystem or pathway that their identifiers have in BiGG, VMH, KEGG or MetaCyc, so a group may be only a fragment of its pathway.

- UDP-glucose <=> UDP-galactose in the cytosol. UDPglucose 4-epimerase (EC 5.1.3.2), no gene assigned.
- UDP-galactose <=> UDP-D-galacto-1,4-furanose in the cytosol. UDP-D-galactopyranose furanomutase (EC 5.4.99.9), no gene assigned.
- H2O + Sucrose => D-Glucose + D-Fructose in the cytosol. alpha-D-Glucoside glucohydrolase (EC 3.2.1.20, 3.2.1.26, 3.2.1.48), no gene assigned.
- ATP + Galactose => ADP + D-Galactose 1-phosphate in the cytosol. ATP:D-galactose 1-phosphotransferase (EC 2.7.1.6), no gene assigned.
- H2O + Melitose => D-Fructose + Melibiose in the cytosol. Raffinose fructohydrolase (EC 3.2.1.26), no gene assigned.
- ATP + D-Tagatose 6-phosphate => ADP + D-Tagatose 1,6-biphosphate in the cytosol. ATP:D-tagatose-6-phosphate 1-phosphotransferase (EC 2.7.1.11, 2.7.1.144, 2.7.1.145, 2.7.1.56), no gene assigned.
- H2O + Stachyose => D-Fructose + Manninotriose in the cytosol. Stachyose fructohydrolase (EC 3.2.1.26), no gene assigned.